Pyridoxine 5'-phosphate biosynthesis in Cardinalis cardinalis

Class: Cofactor biosynthesis. Proteins placed by automatic annotation (unreviewed entries).

Sub-pathway: pyridoxine 5'-phosphate from D-erythrose 4-phosphate
Step 3 of 5: phosphoserine transaminase (EC 2.6.1.52). Genes: Psat1 (CARCAR_R08489, A0A7K5MAT4)
  O-phospho-L-serine + 2-oxoglutarate = 3-phosphooxypyruvate + L-glutamate [RHEA:14329]
